A KEGG organism pathway
Organism: Fructilactobacillus sanfranciscensis (Prokaryotes > Bacteria > Bacilli > Fructilactobacillus)
Genes are placed on KEGG's reference pathway by orthology. The organism may not use every step.

Reactions:
* Acetyl-CoA <=> Acetoacetyl-CoA. 2 Acetyl-CoA <=> CoA + Acetoacetyl-CoA (R00238, EC 2.3.1.9). Catalysed by acetyl-CoA C-acetyltransferase: atoB (LSA_01210).
* Acetoacetyl-CoA + Acetyl-CoA => (S)-3-Hydroxy-3-methylglutaryl-CoA. (S)-3-Hydroxy-3-methylglutaryl-CoA + CoA <=> Acetyl-CoA + H2O + Acetoacetyl-CoA (R01978, EC 2.3.3.10). Catalysed by hydroxymethylglutaryl-CoA synthase: LSA_08570.
* (R)-Acetoin <=> (R,R)-Butane-2,3-diol. (R,R)-Butane-2,3-diol + NAD+ <=> (R)-Acetoin + NADH + H+ (R02946, EC 1.1.1.4). Catalysed by meso-butanediol dehydrogenase / (S,S)-butanediol dehydrogenase / diacetyl reductase: budC (LSA_01410).
* Diacetyl => (R)-Acetoin. (R)-Acetoin + NAD+ <=> Diacetyl + NADH + H+ (R02855, EC 1.1.1.303). Catalysed by meso-butanediol dehydrogenase / (S,S)-butanediol dehydrogenase / diacetyl reductase: budC.
* Diacetyl => (S)-Acetoin. Diacetyl + NADH + H+ <=> (S)-Acetoin + NAD+ (R09078, EC 1.1.1.304). Catalysed by meso-butanediol dehydrogenase / (S,S)-butanediol dehydrogenase / diacetyl reductase: budC.
* (S)-Acetoin <=> (S,S)-Butane-2,3-diol. (S,S)-Butane-2,3-diol + NAD+ <=> (S)-Acetoin + NADH + H+ (R03707, EC 1.1.1.76). Catalysed by meso-butanediol dehydrogenase / (S,S)-butanediol dehydrogenase / diacetyl reductase: budC.
* Butanal => Butanoyl-CoA. Butanal + CoA + NAD+ <=> Butanoyl-CoA + NADH + H+ (R01172, EC 1.2.1.10). Catalysed by acetaldehyde dehydrogenase / alcohol dehydrogenase: adh2 (LSA_02080).
* meso-2,3-Butanediol <=> (R)-Acetoin. meso-2,3-Butanediol + NAD+ <=> (R)-Acetoin + NADH + H+ (R10505, EC 1.1.1.-). Catalysed by meso-butanediol dehydrogenase / (S,S)-butanediol dehydrogenase / diacetyl reductase: budC.

This pathway is Butanoate metabolism - Fructilactobacillus sanfranciscensis.
KEGG pathway lsn00650
Class: Metabolism > Carbohydrate metabolism
